Pathway: Carbon fixation in photosynthetic organisms - Thermogutta terrifontis
KEGG pathway ttf00710
Organism: Thermogutta terrifontis (Prokaryotes > Bacteria > Planctomycetota > Thermogutta)
The steps and any description are KEGG's general ones. This genome's genes are matched to them by orthology.
Class: Metabolism > Energy metabolism

[Reductive pentose phosphate cycle (Calvin cycle) (module M00165, partly present)]
1. CO2 + D-Ribulose 1,5-bisphosphate => 3-Phospho-D-glycerate. Reaction R00024. No gene is listed for this step.
2. 3-Phospho-D-glycerate => 3-Phospho-D-glyceroyl phosphate. ATP + 3-Phospho-D-glycerate <=> ADP + 3-Phospho-D-glyceroyl phosphate (R01512, EC 2.7.2.3). Catalysed by phosphoglycerate kinase: THTE_3374.
3. 3-Phospho-D-glyceroyl phosphate => D-Glyceraldehyde 3-phosphate. D-Glyceraldehyde 3-phosphate + Orthophosphate + NAD+ <=> 3-Phospho-D-glyceroyl phosphate + NADH + H+ (R01061, EC 1.2.1.12). Catalysed by glyceraldehyde 3-phosphate dehydrogenase (phosphorylating): THTE_2985.
4. D-Glyceraldehyde 3-phosphate <=> Glycerone phosphate (R01015, EC 5.3.1.1). Catalysed by triosephosphate isomerase (TIM): THTE_0046.
5. D-Glyceraldehyde 3-phosphate + Glycerone phosphate => D-Fructose 1,6-bisphosphate. D-Fructose 1,6-bisphosphate <=> Glycerone phosphate + D-Glyceraldehyde 3-phosphate (R01068, EC 4.1.2.13). Catalysed by fructose-bisphosphate aldolase, class II: THTE_1419.
6. D-Fructose 1,6-bisphosphate => D-Fructose 6-phosphate. Reaction R00762. No gene is listed for this step.
7. D-Fructose 6-phosphate + D-Glyceraldehyde 3-phosphate <=> D-Erythrose 4-phosphate + D-Xylulose 5-phosphate (R01067, EC 2.2.1.1). Catalysed by transketolase: THTE_0645.
8. D-Erythrose 4-phosphate + Glycerone phosphate => Sedoheptulose 1,7-bisphosphate. Sedoheptulose 1,7-bisphosphate <=> Glycerone phosphate + D-Erythrose 4-phosphate (R01829, EC 4.1.2.13). Catalysed by fructose-bisphosphate aldolase, class II: THTE_1419.
9. From the product of step 7: D-Erythrose 4-phosphate + D-Fructose 6-phosphate => Sedoheptulose 7-phosphate + D-Glyceraldehyde 3-phosphate. Reaction R08575. No gene is listed for this step.
10. From the product of step 8: Sedoheptulose 1,7-bisphosphate => Sedoheptulose 7-phosphate. Reaction R01845. No gene is listed for this step.
11. Sedoheptulose 7-phosphate + D-Glyceraldehyde 3-phosphate <=> D-Ribose 5-phosphate + D-Xylulose 5-phosphate (R01641, EC 2.2.1.1). Catalysed by transketolase: THTE_0645.
12. D-Ribose 5-phosphate <=> D-Ribulose 5-phosphate (R01056, EC 5.3.1.6). Catalysed by ribose 5-phosphate isomerase B: THTE_1333, THTE_4377.
13. From the product of step 11: D-Xylulose 5-phosphate => D-Ribulose 5-phosphate. D-Ribulose 5-phosphate <=> D-Xylulose 5-phosphate (R01529, EC 5.1.3.1). Catalysed by ribulose-phosphate 3-epimerase: THTE_0930.
14. D-Ribulose 5-phosphate => D-Ribulose 1,5-bisphosphate. Reaction R01523. No gene is listed for this step.

[Further reactions]
Oxaloacetate => (S)-Malate. (S)-Malate + NAD+ <=> Oxaloacetate + NADH + H+ (R00342, EC 1.1.1.37). Catalysed by malate dehydrogenase: THTE_1184.
Pyruvate => Phosphoenolpyruvate. ATP + Pyruvate + Orthophosphate <=> AMP + Phosphoenolpyruvate + Diphosphate (R00206, EC 2.7.9.1). Catalysed by pyruvate, orthophosphate dikinase: THTE_3681.
Oxaloacetate => Phosphoenolpyruvate. ATP + Oxaloacetate <=> ADP + Phosphoenolpyruvate + CO2 (R00341, EC 4.1.1.49). Catalysed by phosphoenolpyruvate carboxykinase (ATP): THTE_0137.
